Cellular respiration > oxidative phosphorylation > ATP synthase complex > peripheral MF1 subcomplex > subunit delta_
Malus domestica, MapMan bin assignment (PLAZA 5.0)

Identifier: 2.4.6.2.5
Parent bin: Cellular respiration > oxidative phosphorylation > ATP synthase complex > peripheral MF1 subcomplex

Genes assigned to this bin (4):
MD00G1142200, MD02G1222900, MD06G1043000, MD07G1092700
